Organism: Hydrogenovibrio marinus. Proteins placed by automatic annotation (unreviewed entries).

Member: phosphate acyltransferase (EC 2.3.1.274). Genes: plsX (EI16_04385, A0A066ZTD3)
  a fatty acyl-[ACP] + phosphate = an acyl phosphate + holo-[ACP] [RHEA:42292]

Pathway: phospholipid metabolism (lipid metabolism) in Hydrogenovibrio marinus.
